(R)-pantothenate biosynthesis in Pleomorphomonas diazotrophica

Class: Cofactor biosynthesis. Proteins placed by automatic annotation (unreviewed entries).

Sub-pathway: (R)-pantoate from 3-methyl-2-oxobutanoate
Step 1 of 2: 3-methyl-2-oxobutanoate hydroxymethyltransferase (EC 2.1.2.11). Genes: panB (CXZ10_00820, A0A1I4UAL8)
  (6R)-5,10-methylene-5,6,7,8-tetrahydrofolate + 3-methyl-2-oxobutanoate + H2O = 2-dehydropantoate + (6S)-5,6,7,8-tetrahydrofolate [RHEA:11824]
Step 2 of 2: 2-dehydropantoate 2-reductase (EC 1.1.1.169). Genes: CXZ10_12310 (A0A1I4SEP7)
  (R)-pantoate + NADP(+) = 2-dehydropantoate + NADPH + H(+) [RHEA:16233]

Sub-pathway: (R)-pantothenate from (R)-pantoate and beta-alanine
Step 1 of 1: pantoate--beta-alanine ligase (AMP-forming) (EC 6.3.2.1). Genes: panC (CXZ10_00815, A0A1I4UAM2)
  (R)-pantoate + beta-alanine + ATP = (R)-pantothenate + AMP + diphosphate + H(+) [RHEA:10912]
